Glycerophospholipid metabolism in Desulfoplanes formicivorans Pf12B (part 2 of 2)
Subsystem of EMBL GEMs Desulfoplanes formicivorans Pf12B, a genome-scale metabolic model of Desulfoplanes formicivorans Pf12B. It holds 166 reactions and 17 genes.
The model file names no subsystems; reactions are grouped by the subsystem or pathway that their identifiers have in BiGG, VMH, KEGG or MetaCyc, so a group may be only a fragment of its pathway.

88. Lysophospholipase L2 (2-acylglycerophosphoglycerol, n-C14:0) (LPLIPAL2G140)
   2-Acyl-sn-glycero-3-phosphoglycerol (n-C14:0) + H2O -> Glycerophosphoglycerol + H+ + Tetradecanoate (n-C14:0)  (cytosol)

89. Glycerophosphodiester phosphodiesterase (Glycerophosphoglycerol) (GPDDA4), EC 3.1.4.46
   Glycerophosphoglycerol + H2O -> Glycerol + Glycerol 3-phosphate + H+  (cytosol)
   Genes: WP_069857824.1

90. Lysophospholipase L2 (2-acylglycerophosphoglycerol, n-C14:1) (LPLIPAL2G141)
   2-Acyl-sn-glycero-3-phosphoglycerol (n-C14:1) + H2O -> Glycerophosphoglycerol + H+ + Tetradecenoate (n-C14:1)  (cytosol)

91. 2-acyl-glycerophospho-ethanolamine acyltransferase (n-C14:1) (2AGPEAT141)
   2-Acyl-sn-glycero-3-phosphoethanolamine (n-C14:1) + ATP + Tetradecenoate (n-C14:1) -> AMP + Phosphatidylethanolamine (ditetradec-7-enoyl, n-C14:1) + Diphosphate  (cytosol)

92. Lysophospholipase L2 (2-acylglycerophosphoglycerol, n-C16:1) (LPLIPAL2G161)
   2-Acyl-sn-glycero-3-phosphoglycerol (n-C16:1) + H2O -> Glycerophosphoglycerol + H+ + Hexadecenoate (n-C16:1)  (cytosol)

93. Phosphatidylglycerol phosphate phosphatase (periplasm, n-C14:0) (PGPP120pp), EC 3.1.3.27
   H2O + Phosphatidylglycerophosphate (didodecanoyl, n-C12:0) -> Phosphatidylglycerol (didodecanoyl, n-C12:0) + Phosphate  (periplasm)
   Genes: WP_083254599.1

94. Cardiolipin synthase (periplasmic, n-C12:0) (CLPNS120pp)
   2 Phosphatidylglycerol (didodecanoyl, n-C12:0) <-> Cardiolipin (tetradodecanoyl, n-C12:0) + Glycerol  (periplasm)
   Genes: WP_083254626.1

95. Cardiolipin hydrolase (periplasm, n-C12:0) (CLPNH120pp)
   Cardiolipin (tetradodecanoyl, n-C12:0) + H2O -> H+ + 1,2-didodecanoyl-sn-glycerol 3-phosphate + Phosphatidylglycerol (didodecanoyl, n-C12:0)  (periplasm)

96. Phosphatidate phosphatase (periplasmic, n-C12:0) (PAPA120pp)
   H2O + 1,2-didodecanoyl-sn-glycerol 3-phosphate -> 1,2-Diacyl-sn-glycerol (didodecanoyl, n-C12:0) + Phosphate  (periplasm)

97. Phospholipase A2 (phosphatidate, n-C12:0) (periplasm) (PLIPA2A120pp), EC 3.1.1.4
   H2O + 1,2-didodecanoyl-sn-glycerol 3-phosphate -> 1-dodecanoyl-sn-glycerol 3-phosphate + Dodecanoate (n-C12:0) + H+  (periplasm)
   Genes: WP_069858731.1

98. Lysophospholipase L1 (2-acylglycerophosphotidate, n-C12:0) (periplasm) (LPLIPAL1A120pp), EC 3.1.1.5
   1-dodecanoyl-sn-glycerol 3-phosphate + H2O -> Dodecanoate (n-C12:0) + Glycerol 3-phosphate + H+  (periplasm)
   Genes: WP_088178324.1

99. Phospholipase A1 (phosphatidylglycerol, n-C12:0) (periplasm) (PLIPA1G120pp)
   H2O + Phosphatidylglycerol (didodecanoyl, n-C12:0) -> 2-Acyl-sn-glycero-3-phosphoglycerol (n-C12:0) + Dodecanoate (n-C12:0) + H+  (periplasm)
   Genes: WP_069858731.1

100. Phospholipase A2 (phosphatidylglycerol, n-C12:0) (periplasm) (PLIPA2G120pp)
   H2O + Phosphatidylglycerol (didodecanoyl, n-C12:0) -> 1-Acyl-sn-glycero-3-phosphoglycerol (n-C12:0) + Dodecanoate (n-C12:0) + H+  (periplasm)
   Genes: WP_069858731.1

101. Lysophospholipase L1 (2-acylglycerophosphoglycerol, n-C12:0) (periplasm) (LPLIPAL1G120pp)
   1-Acyl-sn-glycero-3-phosphoglycerol (n-C12:0) + H2O -> Dodecanoate (n-C12:0) + Glycerophosphoglycerol + H+  (periplasm)
   Genes: WP_088178324.1

102. Cardiolipin synthase (periplasmic, n-C16:0) (CLPNS160pp)
   2 Phosphatidylglycerol (dihexadecanoyl, n-C16:0) <-> Cardiolipin (tetrahexadecanoyl, n-C16:0) + Glycerol  (periplasm)
   Genes: WP_083254626.1

103. Cardiolipin hydrolase (periplasm, n-C16:0) (CLPNH160pp)
   Cardiolipin (tetrahexadecanoyl, n-C16:0) + H2O -> H+ + 1,2-dihexadecanoyl-sn-glycerol 3-phosphate + Phosphatidylglycerol (dihexadecanoyl, n-C16:0)  (periplasm)

104. Phospholipase A2 (phosphatidate, n-C16:0) (periplasm) (PLIPA2A160pp), EC 3.1.1.4
   H2O + 1,2-dihexadecanoyl-sn-glycerol 3-phosphate -> 1-hexadecanoyl-sn-glycerol 3-phosphate + H+ + Hexadecanoate (n-C16:0)  (periplasm)
   Genes: WP_069858731.1

105. Lysophospholipase L1 (2-acylglycerophosphotidate, n-C16:0) (periplasm) (LPLIPAL1A160pp), EC 3.1.1.5
   1-hexadecanoyl-sn-glycerol 3-phosphate + H2O -> Glycerol 3-phosphate + H+ + Hexadecanoate (n-C16:0)  (periplasm)
   Genes: WP_088178324.1

106. Phospholipase A1 (phosphatidylglycerol, n-C16:0) (periplasm) (PLIPA1G160pp)
   H2O + Phosphatidylglycerol (dihexadecanoyl, n-C16:0) -> 2-Acyl-sn-glycero-3-phosphoglycerol (n-C16:0) + H+ + Hexadecanoate (n-C16:0)  (periplasm)
   Genes: WP_069858731.1

107. Phospholipase A2 (phosphatidylglycerol, n-C16:0) (periplasm) (PLIPA2G160pp)
   H2O + Phosphatidylglycerol (dihexadecanoyl, n-C16:0) -> 1-Acyl-sn-glycero-3-phosphoglycerol (n-C16:0) + H+ + Hexadecanoate (n-C16:0)  (periplasm)
   Genes: WP_069858731.1

108. Lysophospholipase L1 (2-acylglycerophosphoglycerol, n-C16:0) (periplasm) (LPLIPAL1G160pp)
   1-Acyl-sn-glycero-3-phosphoglycerol (n-C16:0) + H2O -> Glycerophosphoglycerol + H+ + Hexadecanoate (n-C16:0)  (periplasm)
   Genes: WP_088178324.1

109. Cardiolipin synthase (periplasmic, n-C16:1) (CLPNS161pp)
   2 Phosphatidylglycerol (dihexadec-9-enoyl, n-C16:1) <-> Cardiolipin (tetrahexadec-9-enoyl, n-C16:1) + Glycerol  (periplasm)
   Genes: WP_083254626.1

110. Cardiolipin hydrolase (periplasm, n-C16:1) (CLPNH161pp)
   Cardiolipin (tetrahexadec-9-enoyl, n-C16:1) + H2O -> H+ + 1,2-dihexadec-9-enoyl-sn-glycerol 3-phosphate + Phosphatidylglycerol (dihexadec-9-enoyl, n-C16:1)  (periplasm)

111. Phospholipase A2 (phosphatidate, n-C16:1) (periplasm) (PLIPA2A161pp)
   H2O + 1,2-dihexadec-9-enoyl-sn-glycerol 3-phosphate -> 1-hexadec-9-enoyl-sn-glycerol 3-phosphate + H+ + Hexadecenoate (n-C16:1)  (periplasm)
   Genes: WP_069858731.1

112. Lysophospholipase L1 (2-acylglycerophosphotidate, n-C16:1) (periplasm) (LPLIPAL1A161pp)
   1-hexadec-9-enoyl-sn-glycerol 3-phosphate + H2O -> Glycerol 3-phosphate + H+ + Hexadecenoate (n-C16:1)  (periplasm)
   Genes: WP_088178324.1

113. Phospholipase A1 (phosphatidylglycerol, n-C16:1) (periplasm) (PLIPA1G161pp)
   H2O + Phosphatidylglycerol (dihexadec-9-enoyl, n-C16:1) -> 2-Acyl-sn-glycero-3-phosphoglycerol (n-C16:1) + H+ + Hexadecenoate (n-C16:1)  (periplasm)
   Genes: WP_069858731.1

114. Phospholipase A2 (phosphatidylglycerol, n-C16:1) (periplasm) (PLIPA2G161pp)
   H2O + Phosphatidylglycerol (dihexadec-9-enoyl, n-C16:1) -> 1-Acyl-sn-glycero-3-phosphoglycerol (n-C16:1) + H+ + Hexadecenoate (n-C16:1)  (periplasm)
   Genes: WP_069858731.1

115. Lysophospholipase L1 (2-acylglycerophosphoglycerol, n-C16:1) (periplasm) (LPLIPAL1G161pp)
   1-Acyl-sn-glycero-3-phosphoglycerol (n-C16:1) + H2O -> Glycerophosphoglycerol + H+ + Hexadecenoate (n-C16:1)  (periplasm)
   Genes: WP_088178324.1

116. Cardiolipin synthase (periplasmic, n-C18:0) (CLPNS180pp)
   2 Phosphatidylglycerol (dioctadecanoyl, n-C18:0) <-> Cardiolipin (tetraoctadecanoyl, n-C18:0) + Glycerol  (periplasm)
   Genes: WP_083254626.1

117. Cardiolipin hydrolase (periplasm, n-C18:0) (CLPNH180pp)
   Cardiolipin (tetraoctadecanoyl, n-C18:0) + H2O -> H+ + 1,2-dioctadecanoyl-sn-glycerol 3-phosphate + Phosphatidylglycerol (dioctadecanoyl, n-C18:0)  (periplasm)

118. Phospholipase A2 (phosphatidate, n-C18:0) (periplasm) (PLIPA2A180pp), EC 3.1.1.4
   H2O + 1,2-dioctadecanoyl-sn-glycerol 3-phosphate -> 1-octadecanoyl-sn-glycerol 3-phosphate + H+ + Octadecanoate (n-C18:0)  (periplasm)
   Genes: WP_069858731.1

119. Lysophospholipase L1 (2-acylglycerophosphotidate, n-C18:0) (periplasm) (LPLIPAL1A180pp), EC 3.1.1.5
   1-octadecanoyl-sn-glycerol 3-phosphate + H2O -> Glycerol 3-phosphate + H+ + Octadecanoate (n-C18:0)  (periplasm)
   Genes: WP_088178324.1

120. Phospholipase A1 (phosphatidylglycerol, n-C18:0) (periplasm) (PLIPA1G180pp)
   H2O + Phosphatidylglycerol (dioctadecanoyl, n-C18:0) -> 2-Acyl-sn-glycero-3-phosphoglycerol (n-C18:0) + H+ + Octadecanoate (n-C18:0)  (periplasm)
   Genes: WP_069858731.1

121. Phospholipase A2 (phosphatidylglycerol, n-C18:0) (periplasm) (PLIPA2G180pp)
   H2O + Phosphatidylglycerol (dioctadecanoyl, n-C18:0) -> 1-Acyl-sn-glycero-3-phosphoglycerol (n-C18:0) + H+ + Octadecanoate (n-C18:0)  (periplasm)
   Genes: WP_069858731.1

122. Lysophospholipase L1 (2-acylglycerophosphoglycerol, n-C18:0) (periplasm) (LPLIPAL1G180pp)
   1-Acyl-sn-glycero-3-phosphoglycerol (n-C18:0) + H2O -> Glycerophosphoglycerol + H+ + Octadecanoate (n-C18:0)  (periplasm)
   Genes: WP_088178324.1

123. Cardiolipin synthase (periplasmic, n-C18:1) (CLPNS181pp)
   2 Phosphatidylglycerol (dioctadec-11-enoyl, n-C18:1) <-> Cardiolipin (tetraoctadec-11-enoyl, n-C18:1) + Glycerol  (periplasm)
   Genes: WP_083254626.1

124. Cardiolipin hydrolase (periplasm, n-C18:1) (CLPNH181pp)
   Cardiolipin (tetraoctadec-11-enoyl, n-C18:1) + H2O -> H+ + 1,2-dioctadec-11-enoyl-sn-glycerol 3-phosphate + Phosphatidylglycerol (dioctadec-11-enoyl, n-C18:1)  (periplasm)

125. Phospholipase A2 (phosphatidate, n-C18:1) (periplasm) (PLIPA2A181pp)
   H2O + 1,2-dioctadec-11-enoyl-sn-glycerol 3-phosphate -> 1-octadec-11-enoyl-sn-glycerol 3-phosphate + H+ + Octadecenoate (n-C18:1)  (periplasm)
   Genes: WP_069858731.1

126. Lysophospholipase L1 (2-acylglycerophosphotidate, n-C18:1) (periplasm) (LPLIPAL1A181pp)
   1-octadec-11-enoyl-sn-glycerol 3-phosphate + H2O -> Glycerol 3-phosphate + H+ + Octadecenoate (n-C18:1)  (periplasm)
   Genes: WP_088178324.1

127. Phospholipase A1 (phosphatidylglycerol, n-C18:1) (periplasm) (PLIPA1G181pp)
   H2O + Phosphatidylglycerol (dioctadec-11-enoyl, n-C18:1) -> 2-Acyl-sn-glycero-3-phosphoglycerol (n-C18:1) + H+ + Octadecenoate (n-C18:1)  (periplasm)
   Genes: WP_069858731.1

128. Phospholipase A2 (phosphatidylglycerol, n-C18:1) (periplasm) (PLIPA2G181pp)
   H2O + Phosphatidylglycerol (dioctadec-11-enoyl, n-C18:1) -> 1-Acyl-sn-glycero-3-phosphoglycerol (n-C18:1) + H+ + Octadecenoate (n-C18:1)  (periplasm)
   Genes: WP_069858731.1

129. Lysophospholipase L1 (2-acylglycerophosphoglycerol, n-C18:1) (periplasm) (LPLIPAL1G181pp)
   1-Acyl-sn-glycero-3-phosphoglycerol (n-C18:1) + H2O -> Glycerophosphoglycerol + H+ + Octadecenoate (n-C18:1)  (periplasm)
   Genes: WP_088178324.1

130. Phosphatidylglycerol phosphate phosphatase (periplasm, n-C14:0) (PGPP140pp)
   H2O + Phosphatidylglycerophosphate (ditetradecanoyl, n-C14:0) -> Phosphatidylglycerol (ditetradecanoyl, n-C14:0) + Phosphate  (periplasm)
   Genes: WP_083254599.1

131. Phospholipase A1 (phosphatidylglycerol, n-C14:0) (periplasm) (PLIPA1G140pp)
   H2O + Phosphatidylglycerol (ditetradecanoyl, n-C14:0) -> 2-Acyl-sn-glycero-3-phosphoglycerol (n-C14:0) + H+ + Tetradecanoate (n-C14:0)  (periplasm)
   Genes: WP_069858731.1

132. Phospholipase A2 (phosphatidylglycerol, n-C14:0) (periplasm) (PLIPA2G140pp)
   H2O + Phosphatidylglycerol (ditetradecanoyl, n-C14:0) -> 1-Acyl-sn-glycero-3-phosphoglycerol (n-C14:0) + H+ + Tetradecanoate (n-C14:0)  (periplasm)
   Genes: WP_069858731.1

133. Lysophospholipase L1 (2-acylglycerophosphoglycerol, n-C14:0) (periplasm) (LPLIPAL1G140pp)
   1-Acyl-sn-glycero-3-phosphoglycerol (n-C14:0) + H2O -> Glycerophosphoglycerol + H+ + Tetradecanoate (n-C14:0)  (periplasm)
   Genes: WP_088178324.1

134. Phosphatidylglycerol phosphate phosphatase (periplasm, n-C14:1) (PGPP141pp)
   H2O + Phosphatidylglycerophosphate (ditetradec-7-enoyl, n-C14:1) -> Phosphatidylglycerol (ditetradec-7-enoyl, n-C14:1) + Phosphate  (periplasm)
   Genes: WP_083254599.1

135. Phospholipase A1 (phosphatidylglycerol, n-C14:1) (periplasm) (PLIPA1G141pp)
   H2O + Phosphatidylglycerol (ditetradec-7-enoyl, n-C14:1) -> 2-Acyl-sn-glycero-3-phosphoglycerol (n-C14:1) + H+ + Tetradecenoate (n-C14:1)  (periplasm)
   Genes: WP_069858731.1

136. Phospholipase A2 (phosphatidylglycerol, n-C14:1) (periplasm) (PLIPA2G141pp)
   H2O + Phosphatidylglycerol (ditetradec-7-enoyl, n-C14:1) -> 1-Acyl-sn-glycero-3-phosphoglycerol (n-C14:1) + H+ + Tetradecenoate (n-C14:1)  (periplasm)
   Genes: WP_069858731.1

137. Lysophospholipase L1 (2-acylglycerophosphoglycerol, n-C14:1) (periplasm) (LPLIPAL1G141pp)
   1-Acyl-sn-glycero-3-phosphoglycerol (n-C14:1) + H2O -> Glycerophosphoglycerol + H+ + Tetradecenoate (n-C14:1)  (periplasm)
   Genes: WP_088178324.1

138. Phosphatidylglycerol phosphate phosphatase (periplasm, n-C16:0) (PGPP160pp), EC 3.1.3.27
   H2O + Phosphatidylglycerophosphate (dihexadecanoyl, n-C16:0) -> Phosphatidylglycerol (dihexadecanoyl, n-C16:0) + Phosphate  (periplasm)
   Genes: WP_083254599.1

139. Phosphatidylglycerol phosphate phosphatase (periplasm, n-C16:1) (PGPP161pp), EC 3.1.3.27
   H2O + Phosphatidylglycerophosphate (dihexadec-9-enoyl, n-C16:1) -> Phosphatidylglycerol (dihexadec-9-enoyl, n-C16:1) + Phosphate  (periplasm)
   Genes: WP_083254599.1

140. Phosphatidylglycerol phosphate phosphatase (periplasm, n-C18:0) (PGPP180pp), EC 3.1.3.27
   H2O + Phosphatidylglycerophosphate (dioctadecanoyl, n-C18:0) -> Phosphatidylglycerol (dioctadecanoyl, n-C18:0) + Phosphate  (periplasm)
   Genes: WP_083254599.1

141. Phosphatidylglycerol phosphate phosphatase (periplasm, n-C18:1) (PGPP181pp), EC 3.1.3.27
   H2O + Phosphatidylglycerophosphate (dioctadec-11-enoyl, n-C18:1) -> Phosphatidylglycerol (dioctadec-11-enoyl, n-C18:1) + Phosphate  (periplasm)
   Genes: WP_083254599.1

142. Phospholipase A1 (phosphatidylethanolamine, n-C12:0) (periplasm) (PLIPA1E120pp)
   H2O + Phosphatidylethanolamine (didodecanoyl, n-C12:0) -> 2-Acyl-sn-glycero-3-phosphoethanolamine (n-C12:0) + Dodecanoate (n-C12:0) + H+  (periplasm)
   Genes: WP_069858731.1

143. Phospholipase A1 (phosphatidylethanolamine, n-C14:0) (periplasm) (PLIPA1E140pp)
   H2O + Phosphatidylethanolamine (ditetradecanoyl, n-C14:0) -> 2-Acyl-sn-glycero-3-phosphoethanolamine (n-C14:0) + H+ + Tetradecanoate (n-C14:0)  (periplasm)
   Genes: WP_069858731.1

144. Phospholipase A1 (phosphatidylethanolamine, n-C14:1) (periplasm) (PLIPA1E141pp)
   H2O + Phosphatidylethanolamine (ditetradec-7-enoyl, n-C14:1) -> 2-Acyl-sn-glycero-3-phosphoethanolamine (n-C14:1) + H+ + Tetradecenoate (n-C14:1)  (periplasm)
   Genes: WP_069858731.1

145. Phospholipase A1 (phosphatidylethanolamine, n-C16:0) (periplasm) (PLIPA1E160pp), EC 3.1.1.32
   H2O + Phosphatidylethanolamine (dihexadecanoyl, n-C16:0) -> 2-Acyl-sn-glycero-3-phosphoethanolamine (n-C16:0) + H+ + Hexadecanoate (n-C16:0)  (periplasm)
   Genes: WP_069858731.1

146. Phospholipase A1 (phosphatidylethanolamine, n-C16:1) (periplasm) (PLIPA1E161pp)
   H2O + Phosphatidylethanolamine (dihexadec-9enoyl, n-C16:1) -> 2-Acyl-sn-glycero-3-phosphoethanolamine (n-C16:1) + H+ + Hexadecenoate (n-C16:1)  (periplasm)
   Genes: WP_069858731.1

147. Phospholipase A1 (phosphatidylethanolamine, n-C18:0) (periplasm) (PLIPA1E180pp), EC 3.1.1.32
   H2O + Phosphatidylethanolamine (dioctadecanoyl, n-C18:0) -> 2-Acyl-sn-glycero-3-phosphoethanolamine (n-C18:0) + H+ + Octadecanoate (n-C18:0)  (periplasm)
   Genes: WP_069858731.1

148. Phospholipase A1 (phosphatidylethanolamine, n-C18:1) (periplasm) (PLIPA1E181pp)
   H2O + Phosphatidylethanolamine (dioctadec-11-enoyl, n-C18:1) -> 2-Acyl-sn-glycero-3-phosphoethanolamine (n-C18:1) + H+ + Octadecenoate (n-C18:1)  (periplasm)
   Genes: WP_069858731.1

149. Phospholipase A2 (phosphatidate, n-C14:0) (periplasm) (PLIPA2A140pp), EC 3.1.1.4
   H2O + 1,2-ditetradecanoyl-sn-glycerol 3-phosphate -> 1-tetradecanoyl-sn-glycerol 3-phosphate + H+ + Tetradecanoate (n-C14:0)  (periplasm)
   Genes: WP_069858731.1

150. Lysophospholipase L1 (2-acylglycerophosphotidate, n-C14:0) (periplasm) (LPLIPAL1A140pp), EC 3.1.1.5
   1-tetradecanoyl-sn-glycerol 3-phosphate + H2O -> Glycerol 3-phosphate + H+ + Tetradecanoate (n-C14:0)  (periplasm)
   Genes: WP_088178324.1

151. Phospholipase A2 (phosphatidate, n-C14:1) (periplasm) (PLIPA2A141pp), EC 3.1.1.4
   H2O + 1,2-ditetradec-7-enoyl-sn-glycerol 3-phosphate -> 1-tetradec-7-enoyl-sn-glycerol 3-phosphate + H+ + Tetradecenoate (n-C14:1)  (periplasm)
   Genes: WP_069858731.1

152. Lysophospholipase L1 (2-acylglycerophosphotidate, n-C14:1) (periplasm) (LPLIPAL1A141pp), EC 3.1.1.5
   1-tetradec-7-enoyl-sn-glycerol 3-phosphate + H2O -> Glycerol 3-phosphate + H+ + Tetradecenoate (n-C14:1)  (periplasm)
   Genes: WP_088178324.1

153. Phospholipase A2 (phosphatidylethanolamine, n-C12:0) (periplasm) (PLIPA2E120pp)
   H2O + Phosphatidylethanolamine (didodecanoyl, n-C12:0) -> 1-Acyl-sn-glycero-3-phosphoethanolamine (n-C12:0) + Dodecanoate (n-C12:0) + H+  (periplasm)
   Genes: WP_069858731.1

154. Lysophospholipase L1 (2-acylglycerophosphoethanolamine, n-C12:0) (periplasm) (LPLIPAL1E120pp)
   1-Acyl-sn-glycero-3-phosphoethanolamine (n-C12:0) + H2O -> Dodecanoate (n-C12:0) + Sn-Glycero-3-phosphoethanolamine + H+  (periplasm)
   Genes: WP_088178324.1

155. Phospholipase A2 (phosphatidylethanolamine, n-C14:0) (periplasm) (PLIPA2E140pp)
   H2O + Phosphatidylethanolamine (ditetradecanoyl, n-C14:0) -> 1-Acyl-sn-glycero-3-phosphoethanolamine (n-C14:0) + H+ + Tetradecanoate (n-C14:0)  (periplasm)
   Genes: WP_069858731.1

156. Lysophospholipase L1 (2-acylglycerophosphoethanolamine, n-C14:0) (periplasm) (LPLIPAL1E140pp)
   1-Acyl-sn-glycero-3-phosphoethanolamine (n-C14:0) + H2O -> Sn-Glycero-3-phosphoethanolamine + H+ + Tetradecanoate (n-C14:0)  (periplasm)
   Genes: WP_088178324.1

157. Phospholipase A2 (phosphatidylethanolamine, n-C14:1) (periplasm) (PLIPA2E141pp)
   H2O + Phosphatidylethanolamine (ditetradec-7-enoyl, n-C14:1) -> 1-Acyl-sn-glycero-3-phosphoethanolamine (n-C14:1) + H+ + Tetradecenoate (n-C14:1)  (periplasm)
   Genes: WP_069858731.1

158. Lysophospholipase L1 (2-acylglycerophosphoethanolamine, n-C14:1) (periplasm) (LPLIPAL1E141pp)
   1-Acyl-sn-glycero-3-phosphoethanolamine (n-C14:1) + H2O -> Sn-Glycero-3-phosphoethanolamine + H+ + Tetradecenoate (n-C14:1)  (periplasm)
   Genes: WP_088178324.1

159. Phospholipase A2 (phosphatidylethanolamine, n-C16:0) (periplasm) (PLIPA2E160pp)
   H2O + Phosphatidylethanolamine (dihexadecanoyl, n-C16:0) -> 1-Acyl-sn-glycero-3-phosphoethanolamine (n-C16:0) + H+ + Hexadecanoate (n-C16:0)  (periplasm)
   Genes: WP_069858731.1

160. Lysophospholipase L1 (2-acylglycerophosphoethanolamine, n-C16:0) (periplasm) (LPLIPAL1E160pp)
   1-Acyl-sn-glycero-3-phosphoethanolamine (n-C16:0) + H2O -> Sn-Glycero-3-phosphoethanolamine + H+ + Hexadecanoate (n-C16:0)  (periplasm)
   Genes: WP_088178324.1

161. Phospholipase A2 (phosphatidylethanolamine, n-C16:1) (periplasm) (PLIPA2E161pp)
   H2O + Phosphatidylethanolamine (dihexadec-9enoyl, n-C16:1) -> 1-Acyl-sn-glycero-3-phosphoethanolamine (n-C16:1) + H+ + Hexadecenoate (n-C16:1)  (periplasm)
   Genes: WP_069858731.1

162. Lysophospholipase L1 (2-acylglycerophosphoethanolamine, n-C16:1) (periplasm) (LPLIPAL1E161pp)
   1-Acyl-sn-glycero-3-phosphoethanolamine (n-C16:1) + H2O -> Sn-Glycero-3-phosphoethanolamine + H+ + Hexadecenoate (n-C16:1)  (periplasm)
   Genes: WP_088178324.1

163. Phospholipase A2 (phosphatidylethanolamine, n-C18:0) (periplasm) (PLIPA2E180pp)
   H2O + Phosphatidylethanolamine (dioctadecanoyl, n-C18:0) -> 1-Acyl-sn-glycero-3-phosphoethanolamine (n-C18:0) + H+ + Octadecanoate (n-C18:0)  (periplasm)
   Genes: WP_069858731.1

164. Lysophospholipase L1 (2-acylglycerophosphoethanolamine, n-C18:0) (periplasm) (LPLIPAL1E180pp)
   1-Acyl-sn-glycero-3-phosphoethanolamine (n-C18:0) + H2O -> Sn-Glycero-3-phosphoethanolamine + H+ + Octadecanoate (n-C18:0)  (periplasm)
   Genes: WP_088178324.1

165. Phospholipase A2 (phosphatidylethanolamine, n-C18:1) (periplasm) (PLIPA2E181pp)
   H2O + Phosphatidylethanolamine (dioctadec-11-enoyl, n-C18:1) -> 1-Acyl-sn-glycero-3-phosphoethanolamine (n-C18:1) + H+ + Octadecenoate (n-C18:1)  (periplasm)
   Genes: WP_069858731.1

166. Lysophospholipase L1 (2-acylglycerophosphoethanolamine, n-C18:1) (periplasm) (LPLIPAL1E181pp)
   1-Acyl-sn-glycero-3-phosphoethanolamine (n-C18:1) + H2O -> Sn-Glycero-3-phosphoethanolamine + H+ + Octadecenoate (n-C18:1)  (periplasm)
   Genes: WP_088178324.1